One subsystem of EMBL GEMs Aquimonas voraii DSM 16957, a genome-scale metabolic model of Aquimonas voraii DSM 16957: 9 reactions and 7 genes.
The model file names no subsystems; reactions are grouped by the subsystem or pathway that their identifiers have in BiGG, VMH, KEGG or MetaCyc, so a group may be only a fragment of its pathway.

- Acetate + ATP ⇌ Acetyl phosphate + ADP in the cytosol. Acetate kinase (EC 2.7.2.15), encoded by WP_091240074.1.
- Acetyl-CoA + Phosphate ⇌ Acetyl phosphate + CoA in the cytosol. Phosphotransacetylase (EC 2.3.1.8), no gene assigned.
- Acetate + ATP + CoA → Acetyl-CoA + AMP + Diphosphate in the cytosol. Acetyl-CoA synthetase (EC 6.2.1.1), encoded by WP_091246174.1.
- Ethanol + NAD+ ⇌ Acetaldehyde + H+ + NADH in the cytosol. Alcohol dehydrogenase (ethanol) (EC 1.1.1.71), encoded by WP_091238530.1 or WP_091240388.1.
- Acetol + H+ + NADPH → (S)-Propane-1,2-diol + NADP+ in the cytosol. Aldose reductase (acetol), no gene assigned.
- L-Lactate ⇌ D-Lactate in the cytosol. Lactate racemase (EC 5.1.2.1), no gene assigned.
- Reduced glutathione + D-Lactaldehyde + NAD+ ⇌ H+ + (R)-S-Lactoylglutathione + NADH in the cytosol. D-Lactaldehyde NAD+ oxidoreductase (glutathione-formylating), encoded by WP_091238530.1.
- ATP [cytosol] + H2O [cytosol] + Sodium [cytosol] → ADP [cytosol] + H+ [cytosol] + Phosphate [cytosol] + Sodium [extracellular space]. Sodium transport out via ABC system (EC 3.6.3.15, 3.6.3.7), encoded by WP_091241152.1 and WP_091241154.1.
- H+ + Oxaloacetate → CO2 + Pyruvate in the cytosol. Oxaloacetate decarboxylase (EC 4.1.1.3), encoded by WP_091241037.1.

Genes: WP_091240074.1, WP_091246174.1, WP_091238530.1, WP_091240388.1, WP_091241152.1, WP_091241154.1, WP_091241037.1

Subsystem: Pyruvate metabolism